Organism: Fragaria vesca
Source: MapMan bin assignment (PLAZA 5.0)

Genes assigned to this bin (1):
- FvH4_2g05240

MapMan bin: Solute transport > carrier-mediated transport > plastidial iron permease (PIC1)
Identifier: 24.2.24
Parent bin: Solute transport > carrier-mediated transport
